Lysine biosynthesis - Bordetella parapertussis 12822
KEGG pathway bpa00300
Organism: Bordetella parapertussis 12822 (Prokaryotes > Bacteria > Betaproteobacteria > Bordetella)
Genes are placed on KEGG's reference pathway by orthology. The organism may not use every step.
Class: Metabolism > Amino acid metabolism

## Lysine biosynthesis, succinyl-DAP pathway, aspartate => lysine (module M00016, complete in this genome)
(1) L-Aspartate => 4-Phospho-L-aspartate. ATP + L-Aspartate <=> ADP + 4-Phospho-L-aspartate (R00480, EC 2.7.2.4). Catalysed by aspartate kinase: ask (BPP2287).
(2) 4-Phospho-L-aspartate => L-Aspartate 4-semialdehyde. L-Aspartate 4-semialdehyde + Orthophosphate + NADP+ <=> 4-Phospho-L-aspartate + NADPH + H+ (R02291, EC 1.2.1.11). Catalysed by aspartate-semialdehyde dehydrogenase: asd (BPP1945).
(3) L-Aspartate 4-semialdehyde => (2S,4S)-4-Hydroxy-2,3,4,5-tetrahydrodipicolinate. L-Aspartate 4-semialdehyde + Pyruvate <=> (2S,4S)-4-Hydroxy-2,3,4,5-tetrahydrodipicolinate + H2O (R10147, EC 4.3.3.7). Catalysed by 4-hydroxy-tetrahydrodipicolinate synthase: BPP0103, dapA (BPP0679), dapA (BPP2260), BPP3108.
(4) (2S,4S)-4-Hydroxy-2,3,4,5-tetrahydrodipicolinate => 2,3,4,5-Tetrahydrodipicolinate. 2,3,4,5-Tetrahydrodipicolinate + NAD+ + H2O <=> (2S,4S)-4-Hydroxy-2,3,4,5-tetrahydrodipicolinate + NADH + H+ (R04198, EC 1.17.1.8). Catalysed by 4-hydroxy-tetrahydrodipicolinate reductase: dapB (BPP3496). Alternatively: 2,3,4,5-Tetrahydrodipicolinate + NADP+ + H2O <=> (2S,4S)-4-Hydroxy-2,3,4,5-tetrahydrodipicolinate + NADPH + H+ (R04199, EC 1.17.1.8). Catalysed by 4-hydroxy-tetrahydrodipicolinate reductase: dapB.
(5) 2,3,4,5-Tetrahydrodipicolinate => N-Succinyl-2-L-amino-6-oxoheptanedioate. Succinyl-CoA + 2,3,4,5-Tetrahydrodipicolinate + H2O <=> CoA + N-Succinyl-2-L-amino-6-oxoheptanedioate (R04365, EC 2.3.1.117). Catalysed by 2,3,4,5-tetrahydropyridine-2,6-dicarboxylate N-succinyltransferase: dapD (BPP1995).
(6) N-Succinyl-2-L-amino-6-oxoheptanedioate <=> N-Succinyl-LL-2,6-diaminoheptanedioate. N-Succinyl-LL-2,6-diaminoheptanedioate + 2-Oxoglutarate <=> N-Succinyl-2-L-amino-6-oxoheptanedioate + L-Glutamate (R04475, EC 2.6.1.17). Catalysed by acetylornithine/N-succinyldiaminopimelate aminotransferase: argD (BPP2543), argM (BPP4365); N-succinyldiaminopimelate aminotransferase: dapC (BPP1996).
(7) N-Succinyl-LL-2,6-diaminoheptanedioate => LL-2,6-Diaminoheptanedioate. N-Succinyl-LL-2,6-diaminoheptanedioate + H2O <=> Succinate + LL-2,6-Diaminoheptanedioate (R02734, EC 3.5.1.18). Catalysed by succinyl-diaminopimelate desuccinylase: BPP1295, dapE (BPP1994).
(8) LL-2,6-Diaminoheptanedioate <=> meso-2,6-Diaminoheptanedioate (R02735, EC 5.1.1.7). Catalysed by diaminopimelate epimerase: dapF (BPP0189).
(9) meso-2,6-Diaminoheptanedioate => L-Lysine. meso-2,6-Diaminoheptanedioate <=> L-Lysine + CO2 (R00451, EC 4.1.1.20). Catalysed by diaminopimelate decarboxylase: lysA (BPP0068).

## Further reactions
* meso-2,6-Diaminoheptanedioate => UDP-N-acetylmuramoyl-L-alanyl-gamma-D-glutamyl-meso-2,6-diaminopimelate. ATP + UDP-N-acetylmuramoyl-L-alanyl-D-glutamate + meso-2,6-Diaminoheptanedioate <=> ADP + Orthophosphate + UDP-N-acetylmuramoyl-L-alanyl-gamma-D-glutamyl-meso-2,6-diaminopimelate (R02788, EC 6.3.2.13). Catalysed by MurE/MurF fusion protein: murE (BPP3756).
* UDP-N-acetylmuramoyl-L-alanyl-gamma-D-glutamyl-meso-2,6-diaminopimelate => UDP-N-acetylmuramoyl-L-alanyl-D-glutamyl-6-carboxy-L-lysyl-D-alanyl-D-alanine. ATP + UDP-N-acetylmuramoyl-L-alanyl-gamma-D-glutamyl-meso-2,6-diaminopimelate + D-Alanyl-D-alanine <=> ADP + Orthophosphate + UDP-N-acetylmuramoyl-L-alanyl-D-glutamyl-6-carboxy-L-lysyl-D-alanyl-D-alanine (R04617, EC 6.3.2.10). Catalysed by MurE/MurF fusion protein: murE.
* L-Homoserine <=> L-Aspartate 4-semialdehyde. L-Homoserine + NAD+ <=> L-Aspartate 4-semialdehyde + NADH + H+ (R01773, EC 1.1.1.3). Catalysed by homoserine dehydrogenase: BPP2479.
* L-Homoserine <=> L-Aspartate 4-semialdehyde. L-Homoserine + NADP+ <=> L-Aspartate 4-semialdehyde + NADPH + H+ (R01775, EC 1.1.1.3). Catalysed by homoserine dehydrogenase: BPP2479.

## Modules complete in this genome
* Lysine biosynthesis, succinyl-DAP pathway, aspartate => lysine (M00016)
